Heme synthesis in Obesumbacterium proteus DSM 2777
Subsystem of AGORA2 Obesumbacterium proteus DSM 2777, a genome-scale metabolic model of Obesumbacterium proteus DSM 2777, version 2.01. It holds 9 reactions and 8 genes.
Reactions are grouped by the subsystem they have in other AGORA2 strains.

- Fe2+ + Protoporphyrin => 2 proton + Protoheme in the cytoplasm. Ferrochelatase, Cytosol, encoded by DSM2777_RS11940. MetaNetX MNXR70157.
- Farnesyl diphosphate + Water + Protoheme => Heme O + Diphosphate in the cytoplasm. Heme O synthase (EC 2.5.1.-), encoded by DSM2777_RS19670. MetaNetX MNXR83103.
- L-Glutamate 1-semialdehyde <=> 5-Amino-4-oxopentanoate in the cytoplasm. glutamate-1-semialdehyde aminotransferase (EC 5.4.3.8), encoded by DSM2777_RS20940. MetaNetX MNXR2422.
- 2 5-Amino-4-oxopentanoate => 2 Water + proton + Porphobilinogen in the cytoplasm. Porphobilinogen Synthase (EC 4.2.1.24), encoded by DSM2777_RS01900. Rhea 24067; KEGG R00036; MetaNetX MNXR103095.
- Water + 4 Porphobilinogen => Hydroxymethylbilane + 4 Ammonium in the cytoplasm. Hydroxymethylbilane Synthase (EC 2.5.1.61, 4.3.1.8), encoded by DSM2777_RS02205. Rhea 13188; KEGG R00084; MetaNetX MNXR100658.
- Hydroxymethylbilane => Water + Uroporphyrinogen III in the cytoplasm. Uroporphyrinogen-Iii Synthase (EC 4.2.1.75), encoded by DSM2777_RS02210. KEGG R03165; MetaNetX MNXR105139.
- 4 proton + Uroporphyrinogen III => 4 Carbon dioxide + Coproporphyrinogen III in the cytoplasm. Uroporphyrinogen Decarboxylase (Uroporphyrinogen Iii) (EC 4.1.1.37), encoded by DSM2777_RS01695. KEGG R03197; MetaNetX MNXR105140.
- Coproporphyrinogen III + 2 proton + O2 => 2 Carbon dioxide + 2 Water + Protoporphyrinogen IX in the cytoplasm. Coproporphyrinogen Oxidase (O2 Required) (EC 1.3.3.3), encoded by DSM2777_RS12420. Rhea 18260; KEGG R03220; MetaNetX MNXR96880.
- UroporphyrinogenI + 4 proton => 4 Carbon dioxide + Coproporphyrinogen I in the cytoplasm. uroporphyrinogen decarboxylase (uroporphyrinogen I) (EC 4.1.1.37), encoded by DSM2777_RS01695. MetaNetX MNXR5289.